# Dqx1
Organism: Mus musculus (translated from human by orthology)
Identifier: Q924H9
Protein name: ATP-dependent RNA helicase homolog DQX1

Regulation collected from pathway and interaction resources:
1. Ar (Androgen receptor) regulates transcription of Dqx1 [HTRIdb; PMID 20610535]